Histidine biosynthesis in Xianfuyuplasma coldseepsis zrk13

Genome GCF_014023125.1 (Mycoplasmota); 10 of 11 orthologous groups present.

- PrsA, Phosphoribosylpyrophosphate synthetase (COG0462; EC 2.7.6.1): G4Z02_RS04055 (WP_258878586.1, 326 aa)
- HisG, ATP phosphoribosyltransferase (COG0040; EC 2.4.2.17): G4Z02_RS03085 (WP_258878400.1, 208 aa)
- HisI2, Phosphoribosyl-ATP pyrophosphohydrolase (COG0140; EC 3.6.1.31): G4Z02_RS03120 (WP_258878406.1, 198 aa)
- HisI1, Phosphoribosyl-AMP cyclohydrolase (COG0139; EC 3.5.4.19): G4Z02_RS03120 (WP_258878406.1, 198 aa)
- HisA, Phosphoribosylformimino-5-aminoimidazole carboxamide ribonucleotide (ProFAR) isomerase (COG0106; EC 5.3.1.16): G4Z02_RS03110 (WP_258878404.1, 243 aa)
- HisF, Imidazole glycerol-phosphate, synthase subunit (COG0107; EC 4.3.2.10): G4Z02_RS03115 (WP_258878405.1, 253 aa)
- HisH, Imidazole glycerol-phosphate synthase, glutamine amidotransferase subunit (COG0118; EC 4.3.2.10): G4Z02_RS03105 (WP_258878403.1, 200 aa)
- HisB2, Imidazole glycerol-phosphate dehydratase (COG0131; EC 4.2.1.19): G4Z02_RS03100 (WP_309544595.1, 193 aa)
- HIS2, Histidinol phosphatase, PHP family (COG1387; EC 3.1.3.15): G4Z02_RS03125 (WP_258878407.1, 244 aa), G4Z02_RS08620 (WP_258877613.1, 260 aa)
- HisD, Histidinol dehydrogenase (COG0141; EC 1.1.1.23): G4Z02_RS03090 (WP_258878401.1, 426 aa)
Not found in this genome: HisB1/GmhB (COG0241)
